Glycogen biosynthesis in Natronospirillum operosum

Class: Glycan biosynthesis. Proteins placed by automatic annotation (unreviewed entries).

Member: glucose-1-phosphate adenylyltransferase (EC 2.7.7.27). Genes: glgC (E4656_12510, A0A4Z0WF30)
  alpha-D-glucose 1-phosphate + ATP + H(+) = ADP-alpha-D-glucose + diphosphate [RHEA:12120]
Member: starch synthase (EC 2.4.1.21). Genes: glgA (E4656_12505, A0A4Z0W6V5)
  [(1->4)-alpha-D-glucosyl](n) + ADP-alpha-D-glucose = [(1->4)-alpha-D-glucosyl](n+1) + ADP + H(+) [RHEA:18189]
Other members. Genes: glgB (E4656_08190, A0A4Z0WG39)
